A KEGG organism pathway
Organism: Helicobacter bizzozeronii (Prokaryotes > Bacteria > Campylobacterota > Helicobacter)
Projected from a reference pathway through KEGG orthologs, so not all of it need apply to this organism.

Reaction sequence 1
(1) Pantothenate => D-4'-Phosphopantothenate. ATP + Pantothenate <=> ADP + D-4'-Phosphopantothenate (R03018, EC 2.7.1.33). Catalysed by type III pantothenate kinase: HBZC1_18590.
(2) D-4'-Phosphopantothenate => (R)-4'-Phosphopantothenoyl-L-cysteine. CTP + D-4'-Phosphopantothenate + L-Cysteine <=> CMP + Diphosphate + (R)-4'-Phosphopantothenoyl-L-cysteine (R04231, EC 6.3.2.5). Catalysed by phosphopantothenoylcysteine decarboxylase / phosphopantothenate---cysteine ligase: HBZC1_08140.
(3) (R)-4'-Phosphopantothenoyl-L-cysteine => Pantetheine 4'-phosphate. (R)-4'-Phosphopantothenoyl-L-cysteine <=> Pantetheine 4'-phosphate + CO2 (R03269, EC 4.1.1.36). Catalysed by phosphopantothenoylcysteine decarboxylase / phosphopantothenate---cysteine ligase: HBZC1_08140.
(4) Pantetheine 4'-phosphate <=> Dephospho-CoA. ATP + Pantetheine 4'-phosphate <=> Diphosphate + Dephospho-CoA (R03035, EC 2.7.7.3). Catalysed by pantetheine-phosphate adenylyltransferase: HBZC1_13750.
(5) Dephospho-CoA => CoA. ATP + Dephospho-CoA <=> ADP + CoA (R00130, EC 2.7.1.24). Catalysed by dephospho-CoA kinase: HBZC1_08060.

Reaction sequence 2 (genes listed for only part of it)
(1) L-Valine <=> 3-Methyl-2-oxobutanoic acid. L-Valine + 2-Oxoglutarate <=> 3-Methyl-2-oxobutanoic acid + L-Glutamate (R01214, EC 2.6.1.42). Catalysed by branched-chain amino acid aminotransferase: HBZC1_02180, HBZC1_12410.
(2) 3-Methyl-2-oxobutanoic acid => 2-Dehydropantoate. 5,10-Methylenetetrahydrofolate + 3-Methyl-2-oxobutanoic acid + H2O <=> Tetrahydrofolate + 2-Dehydropantoate (R01226, EC 2.1.2.11). Catalysed by 3-methyl-2-oxobutanoate hydroxymethyltransferase: HBZC1_06400.
(3) 2-Dehydropantoate <=> (R)-Pantoate. Reaction R02472. No gene is listed for this step.
(4) New starting compound: L-Aspartate => beta-Alanine. L-Aspartate <=> beta-Alanine + CO2 (R00489, EC 4.1.1.11). Catalysed by aspartate 1-decarboxylase: HBZC1_05280.
(5) (R)-Pantoate + beta-Alanine => Pantothenate. ATP + (R)-Pantoate + beta-Alanine <=> AMP + Diphosphate + Pantothenate (R02473, EC 6.3.2.1). Catalysed by pantoate--beta-alanine ligase: HBZC1_07240.

Further reactions
CoA + Apo-[acyl-carrier protein] => Acyl-carrier protein + Adenosine 3',5'-bisphosphate. CoA + Apo-[acyl-carrier protein] <=> Adenosine 3',5'-bisphosphate + Acyl-carrier protein (R01625, EC 2.7.8.7). Catalysed by holo-[acyl-carrier protein] synthase: HBZC1_02700.
(S)-2-Acetolactate => (R)-2,3-Dihydroxy-3-methylbutanoate. (R)-2,3-Dihydroxy-3-methylbutanoate + NADP+ <=> (S)-2-Acetolactate + NADPH + H+ (R04439, EC 1.1.1.86). Catalysed by ketol-acid reductoisomerase: HBZC1_05510.
Pantetheine => Pantetheine 4'-phosphate. ATP + Pantetheine <=> ADP + Pantetheine 4'-phosphate (R02971, EC 2.7.1.33). Catalysed by type III pantothenate kinase: HBZC1_18590.
N-((R)-Pantothenoyl)-L-cysteine => (R)-4'-Phosphopantothenoyl-L-cysteine. ATP + N-((R)-Pantothenoyl)-L-cysteine <=> ADP + (R)-4'-Phosphopantothenoyl-L-cysteine (R04391, EC 2.7.1.33). Catalysed by type III pantothenate kinase: HBZC1_18590.

This pathway is Pantothenate and CoA biosynthesis - Helicobacter bizzozeronii.
KEGG pathway hbi00770
Class: Metabolism > Metabolism of cofactors and vitamins

Modules complete in this genome
Coenzyme A biosynthesis, pantothenate => CoA (M00120)
